MapMan bin: Lipid metabolism > fatty acid biosynthesis > fatty acid desaturation > electron supply
Species: Vanilla planifolia
Database: MapMan bin assignment (PLAZA 5.0)
Identifier: 5.1.7.1
Parent bin: Lipid metabolism > fatty acid biosynthesis > fatty acid desaturation
Child terms with annotated genes: Lipid metabolism > fatty acid biosynthesis > fatty acid desaturation > electron supply > NADH:cytochrome-b5 reductase (CBR1) (1); Lipid metabolism > fatty acid biosynthesis > fatty acid desaturation > electron supply > cytochrome electron shuttle hemoprotein (Cyt-b5) (9)

Lipid metabolism > fatty acid biosynthesis > fatty acid desaturation > electron supply > NADH:cytochrome-b5 reductase (CBR1) (1):
HPP92_000811

Lipid metabolism > fatty acid biosynthesis > fatty acid desaturation > electron supply > cytochrome electron shuttle hemoprotein (Cyt-b5) (9):
HPP92_000892, HPP92_004515, HPP92_008083, HPP92_008103, HPP92_008131, HPP92_014458, HPP92_021373, HPP92_022427, HPP92_024404
